MapMan bin: Phytohormone action > auxin > conjugation and degradation > indole-3-acetic acid dioxygenase
Species: Durio zibethinus
Database: MapMan bin assignment (PLAZA 5.0)
Identifier: 11.2.3.4
Parent bin: Phytohormone action > auxin > conjugation and degradation

Genes assigned to this bin (1):
- Duzib138G1234
